Carbohydrate-active enzymes of one genome, by CAZy family (locus or protein name [GenBank protein]).
Glycoside Hydrolases (GH) in 3 proteins; GlycosylTransferases (GT) in 8 proteins; Carbohydrate Esterases (CE) in 1 proteins

GH3
  DIC79_04840 (fragment) [AWL14586.1]
GH24
  DIC79_04775 [AWL14399.1]
GH103
  DIC79_00920 [AWL13739.1]
GT2+GT2
  DIC79_04080 [AWL14275.1]
GT4
  DIC79_01600 [AWL13855.1]
GT19
  DIC79_02220 [AWL13963.1]
GT25
  DIC79_05075 [AWL14449.1]
GT28
  DIC79_04985 (MurG) [AWL14433.1]
GT30
  DIC79_01405 [AWL13821.1]
GT51
  DIC79_02320 [AWL13979.1]
GT119
  DIC79_04990 [AWL14434.1]
CE11
  DIC79_05340 [AWL14495.1]

Name of this entry: Candidatus Liberibacter asiaticus AHCA1.